Adenosylcobalamin biosynthesis in Falsiroseomonas bella

Class: Cofactor biosynthesis. Proteins placed by automatic annotation (unreviewed entries).

Sub-pathway: adenosylcobalamin from cob(II)yrinate a,c-diamide
Step 2 of 7: corrinoid adenosyltransferase (EC 2.5.1.17). Genes: DFH01_18245 (A0A317F8S9)
  2 cob(II)yrinate a,c diamide + reduced [electron-transfer flavoprotein] + 2 ATP = 2 adenosylcob(III)yrinate a,c-diamide + 2 triphosphate + oxidized [electron-transfer flavoprotein] + 3 H(+) [RHEA:11528]
  2 cob(II)alamin + reduced [electron-transfer flavoprotein] + 2 ATP = 2 adenosylcob(III)alamin + 2 triphosphate + oxidized [electron-transfer flavoprotein] + 3 H(+) [RHEA:28671]
